RNA biosynthesis > RNA polymerase II-dependent transcription > transcription initiation > TATA box-binding protein (TBP) regulation > TBP-associated factor (MOT1)
Triticum dicoccoides, MapMan bin assignment (PLAZA 5.0)

Identifier: 15.3.3.6.2
Parent bin: RNA biosynthesis > RNA polymerase II-dependent transcription > transcription initiation > TATA box-binding protein (TBP) regulation

Genes assigned to this bin (1):
- TRIDC1AG064870
